Organism: Anoxybacteroides amylolyticum. Proteins placed by automatic annotation (unreviewed entries).

Sub-pathway: oxaloacetate from (S)-malate (quinone route)
Step 1 of 1: malate dehydrogenase (quinone) (EC 1.1.5.4). Genes: mqo (GFC30_2258, A0A160F221)
  (S)-malate + a quinone = a quinol + oxaloacetate [RHEA:46012]

Sub-pathway: isocitrate from oxaloacetate
Step 1 of 2: citrate synthase (unknown stereospecificity) (EC 2.3.3.16); citrate (Si)-synthase (EC 2.3.3.1). Genes: citZ (GFC30_3048, A0A160F7W9)
  oxaloacetate + acetyl-CoA + H2O = citrate + CoA + H(+) [RHEA:16845]
Step 2 of 2: aconitate hydratase (EC 4.2.1.3). Genes: acnA (GFC30_1638, A0A160F5X7)
  citrate = D-threo-isocitrate [RHEA:10336]

Sub-pathway: succinate from succinyl-CoA (ligase route)
Step 1 of 1: succinate--CoA ligase (ADP-forming) (EC 6.2.1.5); succinate--CoA ligase (GDP-forming) (EC 6.2.1.4). Genes: sucD (GFC30_1502, A0A160F3X2), sucC (GFC30_1501, A0A160F5B0)
  succinate + ATP + CoA = succinyl-CoA + ADP + phosphate [RHEA:17661]
  GTP + succinate + CoA = succinyl-CoA + GDP + phosphate [RHEA:22120]

Pathway: tricarboxylic acid cycle (carbohydrate metabolism) in Anoxybacteroides amylolyticum.
